Exchange/demand reaction in Enterococcus massiliensis DSM 100308
Subsystem of AGORA2 Enterococcus massiliensis DSM 100308, a genome-scale metabolic model of Enterococcus massiliensis DSM 100308, version 2.01. It holds 101 reactions and 109 genes.

1. Demand for ATP, Cytosolic (DM_atp_c_)
   ATP + H2O => ADP + H+ + phosphate  (cytosol)

2. DNA replication (dreplication)
   => DNA replication  (cytosol)
   Genes: (BN1875_RS10685 and BN1875_RS09545 and BN1875_RS09530 and BN1875_RS09100 and BN1875_RS09185 and BN1875_RS01650 and BN1875_RS01655 and BN1875_RS12270 and (BN1875_RS06865 or BN1875_RS09510) and BN1875_RS00630 and BN1875_RS09525 and BN1875_RS10710 and BN1875_RS07200 and BN1875_RS11800 and BN1875_RS09550 and (BN1875_RS01590 or BN1875_RS09025)) or BN1875_RS01695 or BN1875_RS01335

3. Protein biosynthesis (pbiosynthesis)
   => Protein biosynthesis  (cytosol)
   Genes: (BN1875_RS01390 and BN1875_RS07220 and BN1875_RS04860 and BN1875_RS08285 and BN1875_RS02720 and BN1875_RS02660 and BN1875_RS02695 and (BN1875_RS06155 or BN1875_RS13445) and BN1875_RS00985 and BN1875_RS09175 and BN1875_RS09495 and BN1875_RS12630 and BN1875_RS09765 and BN1875_RS02645 and BN1875_RS02670 and BN1875_RS02700 and BN1875_RS02640 and BN1875_RS12635 and BN1875_RS02810 and BN1875_RS09910 and BN1875_RS00625 and BN1875_RS00710 and BN1875_RS12640 and BN1875_RS09420 and BN1875_RS02760 and BN1875_RS08795 and BN1875_RS02730 and BN1875_RS12895 and BN1875_RS02690 and BN1875_RS02685 and BN1875_RS02705 and BN1875_RS11560 and BN1875_RS02680 and BN1875_RS02655 and BN1875_RS02610 and BN1875_RS02665 and BN1875_RS11050 and BN1875_RS05640 and BN1875_RS10035 and BN1875_RS09000 and (BN1875_RS02710 or BN1875_RS01565) and BN1875_RS00720 and BN1875_RS11330 and BN1875_RS02715 and BN1875_RS02780 and BN1875_RS01910 and BN1875_RS00715 and BN1875_RS03060 and BN1875_RS02675 and BN1875_RS09590 and BN1875_RS10655 and BN1875_RS11375 and BN1875_RS11380 and BN1875_RS10820 and BN1875_RS02740 and BN1875_RS01375 and BN1875_RS02765 and BN1875_RS10810 and BN1875_RS02735 and BN1875_RS09555 and BN1875_RS01905 and BN1875_RS09505 and BN1875_RS09430 and BN1875_RS02605 and BN1875_RS06625 and BN1875_RS06195 and BN1875_RS08385 and BN1875_RS09515 and BN1875_RS08380 and BN1875_RS02725 and BN1875_RS08280 and BN1875_RS02770 and BN1875_RS02650 and BN1875_RS06200) or BN1875_RS06205 or BN1875_RS08775 or BN1875_RS03035 or BN1875_RS06190

4. RNA transcription (rtranscription)
   => RNA transcription  (cytosol)
   Genes: BN1875_RS06300 and BN1875_RS09560 and (BN1875_RS01875 or BN1875_RS01870) and BN1875_RS09105 and (BN1875_RS01870 or BN1875_RS01875) and BN1875_RS02775 and BN1875_RS01690 and BN1875_RS00965 and BN1875_RS06305

Boundary reactions, cytosol, leaves the system: Hydroquinone; teichuronic acid (GlcA + GalNac, 45 repeating unit).

Boundary reactions, cytosol, both ways: 4,5-dihydroxy-2,3-pentanedione; Produced biomass; Peptidoglycan polymer (n-1 subunits).

Boundary reactions, extracellular space, both ways: 1,2-Diacyl-sn-glycerol (dioctadecanoyl, n-C18:0); Acetate; Acetaldehyde; N-acetyl-D-glucosamine; S-Adenosyl-L-homocysteine; D-Alanyl-D-alanine; S-Adenosyl-L-methionine; L-arabinose; Arbutin; L-arginine; Arsenobetaine; Biotin; calcium(2+); Cadmium; cellobiose; L-cysteinylglycine; Choline; Choline sulfate; Citrate; Chloride; Carbon dioxide; Co2+; crotonobetaine; Cu2+; Deoxycytidine; Ethanol; Fe2+; Fe3+; Ferrichrome; Folate; Formate; D-Fructose; galactitol; D-Glucosamine; gamma-butyrobetaine; D-glucose; L-glutamine; glycine betaine; Glycerol; Gly-Cys; proton; Water; Hg2+; L-histidine; L-isoleucine; potassium; L-lactate; Lactose; L-leucine; Maltose; D-Mannose; mannotriose (beta-1,4); D-Methionine; L-methionine; L-methionine-R-sulfoxide; L-Methionine Sulfoxide; magnesium; Mn2+; D-Mannitol; Sodium; Nicotinate; Ammonium; Nitrite; O2; Ornithine; oxalate(2-); Lead; L-phenylalanine; Protoheme; hydrogenphosphate; (R)-Pantothenate; Diphosphate; Putrescine; Pyridoxal; Raffinose; D-ribose; Riboflavin; Salicin; D-glucitol; sulfate; Spermidine; Stachyose; Succinate; Sucrose; Thiamin; Trehalose; L-tryptophan; uracil; L-valine; Xanthine; aldehydo-D-xylose; Zinc.

Genes: BN1875_RS10685, BN1875_RS09545, BN1875_RS09530, BN1875_RS09100, BN1875_RS09185, BN1875_RS01650, BN1875_RS01655, BN1875_RS12270, BN1875_RS06865, BN1875_RS09510, BN1875_RS00630, BN1875_RS09525, BN1875_RS10710, BN1875_RS07200, BN1875_RS11800, BN1875_RS09550, BN1875_RS01590, BN1875_RS09025, BN1875_RS01695, BN1875_RS01335, BN1875_RS01390, BN1875_RS07220, BN1875_RS04860, BN1875_RS08285, BN1875_RS02720, BN1875_RS02660, BN1875_RS02695, BN1875_RS06155, BN1875_RS13445, BN1875_RS00985, BN1875_RS09175, BN1875_RS09495, BN1875_RS12630, BN1875_RS09765, BN1875_RS02645, BN1875_RS02670, BN1875_RS02700, BN1875_RS02640, BN1875_RS12635, BN1875_RS02810, BN1875_RS09910, BN1875_RS00625, BN1875_RS00710, BN1875_RS12640, BN1875_RS09420, BN1875_RS02760, BN1875_RS08795, BN1875_RS02730, BN1875_RS12895, BN1875_RS02690, BN1875_RS02685, BN1875_RS02705, BN1875_RS11560, BN1875_RS02680, BN1875_RS02655, BN1875_RS02610, BN1875_RS02665, BN1875_RS11050, BN1875_RS05640, BN1875_RS10035, BN1875_RS09000, BN1875_RS02710, BN1875_RS01565, BN1875_RS00720, BN1875_RS11330, BN1875_RS02715, BN1875_RS02780, BN1875_RS01910, BN1875_RS00715, BN1875_RS03060, BN1875_RS02675, BN1875_RS09590, BN1875_RS10655, BN1875_RS11375, BN1875_RS11380, BN1875_RS10820, BN1875_RS02740, BN1875_RS01375, BN1875_RS02765, BN1875_RS10810, BN1875_RS02735, BN1875_RS09555, BN1875_RS01905, BN1875_RS09505, BN1875_RS09430, BN1875_RS02605, BN1875_RS06625, BN1875_RS06195, BN1875_RS08385, BN1875_RS09515, BN1875_RS08380, BN1875_RS02725, BN1875_RS08280, BN1875_RS02770, BN1875_RS02650, BN1875_RS06200, BN1875_RS06205, BN1875_RS08775, BN1875_RS03035, BN1875_RS06190, BN1875_RS06300, BN1875_RS09560, BN1875_RS01875, BN1875_RS01870, BN1875_RS09105, BN1875_RS02775, BN1875_RS01690, BN1875_RS00965, BN1875_RS06305